1,2-propanediol degradation in Clostridium ragsdalei P11

Class: Polyol metabolism. Proteins placed by automatic annotation (unreviewed entries).

Member: phosphate propanoyltransferase (EC 2.3.1.222). Genes: pduL_2 (CLRAG_21970, A0A1A6AS85), pduL_1 (CLRAG_02900, A0A1A6B356)
  propanoyl-CoA + phosphate = propanoyl phosphate + CoA [RHEA:28046]
